Organism: Hominimerdicola alba 8. Proteins placed by automatic annotation (unreviewed entries).

Member: thymidylate synthase (FAD) (EC 2.1.1.148). Genes: thyX (CUS_7825, E9SFM7)
  dUMP + (6R)-5,10-methylene-5,6,7,8-tetrahydrofolate + NADPH + H(+) = dTMP + (6S)-5,6,7,8-tetrahydrofolate + NADP(+) [RHEA:29043]

Pathway: dTTP biosynthesis (pyrimidine metabolism) in Hominimerdicola alba 8.
